Valine, leucine and isoleucine biosynthesis - Contarinia nasturtii (swede midge)
KEGG pathway cns00290
Organism: Contarinia nasturtii (swede midge) (Eukaryotes > Animals > Insects > Diptera)
Derived from the reference map by orthology, which does not show that the pathway is active here.
Class: Metabolism > Amino acid metabolism

Reactions
3-Methyl-2-oxobutanoic acid => L-Valine. L-Valine + 2-Oxoglutarate <=> 3-Methyl-2-oxobutanoic acid + L-Glutamate (R01214, EC 2.6.1.42). Catalysed by branched-chain amino acid aminotransferase: Bcat (116344178).
(S)-3-Methyl-2-oxopentanoic acid => L-Isoleucine. L-Isoleucine + 2-Oxoglutarate <=> (S)-3-Methyl-2-oxopentanoic acid + L-Glutamate (R02199, EC 2.6.1.42). Catalysed by branched-chain amino acid aminotransferase: Bcat.
L-Threonine => 2-Oxobutanoate. L-Threonine <=> 2-Oxobutanoate + Ammonia (R00996, EC 4.3.1.19). Catalysed by threonine dehydratase: 116338699.
3-Methyl-2-oxobutanoic acid + Acetyl-CoA => alpha-Isopropylmalate. alpha-Isopropylmalate + CoA <=> Acetyl-CoA + 3-Methyl-2-oxobutanoic acid + H2O (R01213, EC 2.3.3.13). Catalysed by 2-isopropylmalate synthase: 116342046.
L-Leucine <=> 4-Methyl-2-oxopentanoate. L-Leucine + 2-Oxoglutarate <=> 4-Methyl-2-oxopentanoate + L-Glutamate (R01090, EC 2.6.1.42). Catalysed by branched-chain amino acid aminotransferase: Bcat.
